# Phosphotransferase system (PTS) - Sinomonas atrocyanea
KEGG pathway satk02060
Organism: Sinomonas atrocyanea (Prokaryotes > Bacteria > Actinomycetota > Sinomonas)
The steps and any description are KEGG's general ones. This genome's genes are matched to them by orthology.
Class: Environmental Information Processing > Membrane transport

Interactions and regulation (reference wiring, genes placed by orthology)
- SA2016_0341 [ptsI] activates SA2016_0340 [ptsH] by phosphorylation.
- SA2016_0340 [ptsH] activates SA2016_1206 [crr], SA2016_1204 [nagE], SA2016_3202 [mtlA] and the complex of SA2016_0145 [ulaA] + SA2016_0146 [ulaB] by phosphorylation.
- SA2016_1206 [crr] is linked to D-Glucose 6-phosphate (relation type not given).
- SA2016_1204 [nagE] is linked to N-Acetyl-D-glucosamine 6-phosphate (relation type not given).
- SA2016_1206 [crr] is linked to Maltose 6'-phosphate/D-Glucose 6-phosphate (relation type not given).
- SA2016_1206 [crr] is linked to Arbutin 6-phosphate/Salicin 6-phosphate/6-Phospho-beta-D-glucosyl-(1,4)-D-glucose (relation type not given).
- SA2016_1206 [crr] is linked to N-Acetylmuramic acid 6-phosphate (relation type not given).
- SA2016_1206 [crr] is linked to alpha,alpha'-Trehalose 6-phosphate (relation type not given).
- SA2016_3202 [mtlA] is linked to D-Mannitol 1-phosphate (relation type not given).
- The complex of SA2016_0145 [ulaA] + SA2016_0146 [ulaB] is linked to L-Ascorbate 6-phosphate (relation type not given).
- SA2016_0340 [ptsH] activates SA2016_0342 [fruA]/SA2016_2792 [fruB] by phosphorylation.
- D-Glucose is linked to SA2016_1206 [crr] (relation type not given).
- SA2016_0343 [fruK] is linked to beta-D-Fructose 1,6-bisphosphate (relation type not given).
- N-Acetyl-D-glucosamine is linked to SA2016_1204 [nagE] (relation type not given).
- Maltose/D-Glucose is linked to SA2016_1206 [crr] (relation type not given).
- Arbutin/Salicin/Cellobiose is linked to SA2016_1206 [crr] (relation type not given).
- alpha,alpha-Trehalose is linked to SA2016_1206 [crr] (relation type not given).
- N-Acetylmuramate is linked to SA2016_1206 [crr] (relation type not given).
- Mannitol is linked to SA2016_3202 [mtlA] (relation type not given).
- Ascorbate is linked to the complex of SA2016_0145 [ulaA] + SA2016_0146 [ulaB] (relation type not given).

Genes
- SA2016_0341: phosphoenolpyruvate-protein phosphotransferase [K08483; EC 2.7.3.9]
- SA2016_0340: HPr family phosphocarrier protein [K02784]
- SA2016_1206: PTS system, glucose subfamily, IIA component domain protein [K02777; EC 2.7.1.-]
- SA2016_1204: PTS sugar transporter subunit IIA [K02804; EC 2.7.1.193]
- SA2016_3202: PTS system, mannitol-specific IIABC component [K02800; EC 2.7.1.197]
- SA2016_0146: Putative phosphotransferase system enzyme IIB component [K02822; EC 2.7.1.194]
- SA2016_0145: PTS system ascorbate-specific transporter subunit IIC [K03475]
- SA2016_0342: PTS lactose transporter subunit IIC [K02770; EC 2.7.1.202]
- SA2016_2792: PTS system, fructose-specific IIABC component [K02768; EC 2.7.1.202]
- SA2016_0343: 1-phosphofructokinase [K00882; EC 2.7.1.56]
